Organism: Lutibacter flavus. Proteins placed by automatic annotation (unreviewed entries).

Sub-pathway: lipid IV(A) from (3R)-3-hydroxytetradecanoyl-[acyl-carrier-protein] and UDP-N-acetyl-alpha-D-glucosamine
Step 2 of 6: UDP-3-O-acyl-N-acetylglucosamine deacetylase (EC 3.5.1.108); 3-hydroxyacyl-[acyl-carrier-protein] dehydratase (EC 4.2.1.59). Genes: fabZ (SAMN04488111_0838, A0A238VQ34)
  a UDP-3-O-[(3R)-3-hydroxyacyl]-N-acetyl-alpha-D-glucosamine + H2O = a UDP-3-O-[(3R)-3-hydroxyacyl]-alpha-D-glucosamine + acetate [RHEA:67816]
  a (3R)-hydroxyacyl-[ACP] = a (2E)-enoyl-[ACP] + H2O [RHEA:13097]
Step 6 of 6: tetraacyldisaccharide 4'-kinase (EC 2.7.1.130). Genes: lpxK (SAMN04488111_2102, A0A238XTT9)
  a lipid A disaccharide + ATP = a lipid IVA + ADP + H(+) [RHEA:67840]

Pathway: lipid IV(A) biosynthesis (glycolipid biosynthesis) in Lutibacter flavus.
